Organism: Vescimonas coprocola. Proteins placed by automatic annotation (unreviewed entries).

Sub-pathway: CO(2) and NH(3) from carbamoyl phosphate
Step 1 of 1: carbamate kinase (EC 2.7.2.2). Genes: yqeA (MM50RIKEN_11570, A0A810Q0F6)
  hydrogencarbonate + NH4(+) + ATP = carbamoyl phosphate + ADP + H2O + H(+) [RHEA:10152]

Pathway: carbamoyl phosphate degradation (metabolic intermediate metabolism) in Vescimonas coprocola.
